# Fam114a2
Organism: Rattus norvegicus (translated from human by orthology)
Identifier: A0A8I6APK7

Regulation collected from pathway and interaction resources:
A0A0G2JSI8 regulates transcription of Fam114a2 [HTRIdb; PMID 20610535]
Binding partners, no direction known: Tbrg4 [HuRI, IntAct; PMID 32296183]